Peroxisome - Sorex araneus (European shrew)
KEGG pathway sara04146
Organism: Sorex araneus (European shrew) (Eukaryotes > Animals > Mammals > Eulipotyphla)
The steps and any description are KEGG's general ones. This genome's genes are matched to them by orthology.
Class: Cellular Processes > Transport and catabolism

Interactions and regulation (reference wiring, genes placed by orthology):
- PEX1 is linked to PEX6 (relation type not given).
- PEX6 is linked to PEX26 (relation type not given).
- PEX7 is linked to PEX5/PEX5L (relation type not given).

Genes:
- IDH2 (101542701): isocitrate dehydrogenase [K00031; EC 1.1.1.42]
- IDH1 (101553391): isocitrate dehydrogenase [K00031; EC 1.1.1.42]
- XDH (101546315): xanthine dehydrogenase/oxidase [K00106; EC 1.17.1.4, 1.17.3.2]
- ACOX1 (101542693): peroxisomal acyl-coenzyme A oxidase 1 [K00232; EC 1.3.3.6]
- ACOX3 (101556292): peroxisomal acyl-coenzyme A oxidase 3 [K00232; EC 1.3.3.6]
- DDO (101557509): D-aspartate oxidase [K00272; EC 1.4.3.1]
- DAO (101545597): D-amino-acid oxidase [K00273; EC 1.4.3.3]
- PIPOX (101544862): peroxisomal sarcosine oxidase [K00306; EC 1.5.3.1, 1.5.3.7]
- PAOX (101541643): N1-acetylpolyamine oxidase [K00308; EC 1.5.3.13]
- PHYH (101550062): phytanoyl-CoA hydroxylase [K00477; EC 1.14.11.18]
- CRAT (101556905): carnitine O-acetyltransferase [K00624; EC 2.3.1.7]
- GNPAT (101553827): dihydroxyacetone phosphate acyltransferase [K00649; EC 2.3.1.42]
- BAAT (101540428): bile acid-CoA:amino acid N-acyltransferase [K00659; EC 2.3.1.65, 3.1.2.27, 3.1.2.2]
- AGPS (101543077): alkyldihydroxyacetonephosphate synthase, peroxisomal [K00803; EC 2.5.1.26]
- AGXT (101543530): serine--pyruvate aminotransferase [K00830; EC 2.6.1.44, 2.6.1.45, 2.6.1.51]
- MVK (101547612): mevalonate kinase [K00869; EC 2.7.1.36]
- HMGCL (101546697): hydroxymethylglutaryl-CoA lyase [K01640; EC 4.1.3.4]
- HMGCLL1 (101548692): hydroxymethylglutaryl-CoA lyase [K01640; EC 4.1.3.4]
- AMACR (101556960): alpha-methylacyl-CoA racemase [K01796; EC 5.1.99.4]
- ACSL1 (101538808): long-chain-fatty-acid--CoA ligase 1 isoform X1 [K01897; EC 6.2.1.3]
- ACSL4 (101538883): long-chain-fatty-acid--CoA ligase 4 [K01897; EC 6.2.1.3]
- ACSL5 (101546983): long-chain-fatty-acid--CoA ligase 5 isoform X2 [K01897; EC 6.2.1.3]
- ACSL3 (101547983): long-chain-fatty-acid--CoA ligase 3 [K01897; EC 6.2.1.3]
- ACSL6 (101552721): long-chain-fatty-acid--CoA ligase 6 isoform X3 [K01897; EC 6.2.1.3]
- NUDT13 (101544366): NAD+ diphosphatase [K03426; EC 3.6.1.22]
- NUDT12 (101545795): NAD+ diphosphatase [K03426; EC 3.6.1.22]
- CAT (101538893): catalase [K03781; EC 1.11.1.6]
- SOD2 (101537605): superoxide dismutase [Mn], mitochondrial [K04564; EC 1.15.1.1]
- SOD1 (101540260): superoxide dismutase [Cu-Zn] [K04565; EC 1.15.1.1]
- ABCD1 (101549715): ATP-binding cassette, subfamily D (ALD), member 1 [K05675; EC 7.6.2.4]
- ABCD2 (101547329): ATP-binding cassette, subfamily D (ALD), member 2 [K05676; EC 7.6.2.4]
- ABCD3 (101539448): ATP-binding cassette, subfamily D (ALD), member 3 [K05677; EC 7.6.2.4]
- ABCD4 (101539263): ATP-binding cassette sub-family D member 4 [K05678; EC 7.6.2.8]
- CROT (101550473): carnitine O-octanoyltransferase [K05940; EC 2.3.1.137]
- PEX2 (101553396): peroxisome biogenesis factor 2 [K06664; EC 2.3.2.27, 2.3.2.36]
- ACAA1 (101544188): 3-ketoacyl-CoA thiolase, peroxisomal isoform X1 [K07513; EC 2.3.1.16]
- EHHADH (101544136): peroxisomal bifunctional enzyme [K07514; EC 4.2.1.17, 1.1.1.35, 5.3.3.8]
- PECR (101550287): peroxisomal trans-2-enoyl-CoA reductase [K07753; EC 1.3.1.38]
- 101550549: peroxisomal trans-2-enoyl-CoA reductase [K07753; EC 1.3.1.38]
- EPHX2 (101555407): LOW QUALITY PROTEIN: bifunctional epoxide hydrolase 2 [K08726; EC 3.3.2.10, 3.1.3.76]
- SLC27A2 (101554851): solute carrier family 27 (fatty acid transporter), member 2 [K08746; EC 6.2.1.-, 6.2.1.3]
- SCP2 (101556971): sterol carrier protein 2 [K08764; EC 2.3.1.176]
- ACOX2 (101557002): 3alpha,7alpha,12alpha-trihydroxy-5beta-cholestanoyl-CoA 24-hydroxylase [K10214; EC 1.17.99.3]
- 101544956: dehydrogenase/reductase SDR family member 4 [K11147; EC 1.1.-.-]
- PRDX5 (101537329): peroxiredoxin 5 [K11187; EC 1.11.1.24]
- 101554966: peroxiredoxin 5 [K11187; EC 1.11.1.24]
- HAO2 (101540945): (S)-2-hydroxy-acid oxidase [K11517; EC 1.1.3.15]
- HAO1 (101548136): (S)-2-hydroxy-acid oxidase [K11517; EC 1.1.3.15]
- ACOT8 (101537867): acyl-CoA thioesterase 8 [K11992; EC 3.1.2.27]
- HACL1 (101543974): 2-hydroxyacyl-CoA lyase [K12261; EC 4.1.2.63]
- HSD17B4 (101542842): (3R)-3-hydroxyacyl-CoA dehydrogenase / 3a,7a,12a-trihydroxy-5b-cholest-24-enoyl-CoA hydratase / enoyl-CoA hydratase 2 [K12405; EC 1.1.1.-, 4.2.1.107, 4.2.1.119]
- ECH1 (101549312): Delta3,5-Delta2,4-dienoyl-CoA isomerase [K12663; EC 5.3.3.21]
- DECR2 (101550833): 2,4-dienoyl-CoA reductase [(3E)-enoyl-CoA-producing], peroxisomal [K13237; EC 1.3.1.124]
- ECI2 (101556295): enoyl-CoA delta isomerase 2, mitochondrial [K13239; EC 5.3.3.8]
- NOS2 (101548820): nitric oxide synthase, inducible [K13241; EC 1.14.13.39]
- PMVK (101556297): phosphomevalonate kinase [K13273; EC 2.7.4.2]
- PRDX1 (101550050): LOW QUALITY PROTEIN: peroxiredoxin-1-like [K13279; EC 1.11.1.24]
- PRDX1 (101552265): peroxiredoxin-1 [K13279; EC 1.11.1.24]
- GSTK1 (101547680): glutathione S-transferase kappa 1 [K13299; EC 2.5.1.18]
- PEX16 (101542082): peroxin-16 [K13335]
- PEX3 (101544610): peroxisomal biogenesis factor 3 [K13336]
- PEX1 (101555866): peroxisome biogenesis factor 1 isoform X1 [K13338; EC 3.6.4.-]
- PEX6 (101554826): LOW QUALITY PROTEIN: peroxisome biogenesis factor 6 [K13339; EC 3.6.4.-]
- PEX26 (101545967): peroxin-26 [K13340]
- PEX7 (101549372): peroxin-7 [K13341]
- PEX5 (101550598): peroxisomal biogenesis factor 5 [K13342]
- PEX5L (101554716): PEX5-related protein isoform X2 [K13342]
- PEX13 (101557796): peroxin-13 [K13344]
- PEX12 (101547954): peroxisome assembly protein 12 [K13345]
- PEX10 (101558500): peroxisome biogenesis factor 10 [K13346; EC 2.3.2.27]
- PXMP2 (101552904): peroxisomal membrane protein 2 [K13347]
- 101546955: protein Mpv17 [K13348]
- MPV17 (101548264): protein Mpv17 [K13348]
- MPV17L2 (101551597): protein Mpv17 [K13348]
- MPV17L (101539050): Mpv17-like protein [K13349]
- PXMP4 (101551670): peroxisomal membrane protein 4 [K13350]
- PEX11A (101546404): peroxin-11A [K13351]
- PEX11B (101543517): peroxin-11B [K13352]
- PEX11G (101539705): peroxin-11C [K13353]
- SLC25A17 (101541087): solute carrier family 25 (peroxisomal adenine nucleotide transporter), member 17 [K13354]
- FAR2 (101553696): alcohol-forming fatty acyl-CoA reductase [K13356; EC 1.2.1.84]
- FAR1 (101555658): alcohol-forming fatty acyl-CoA reductase [K13356; EC 1.2.1.84]
- NUDT7 (101556756): peroxisomal coenzyme A diphosphatase NUDT7 [K17879; EC 3.6.1.77]
